Pentose phosphate pathway in unclassified Christensenellaceae-Catabacteriaceae (metagenomic species pangenome msp_0781)
Subsystem of Gut microbiome atlas model msp_0781, a genome-scale metabolic model of unclassified Christensenellaceae-Catabacteriaceae (metagenomic species pangenome msp_0781). It holds 13 reactions.
The model file names no subsystems; reactions are grouped by the subsystem or pathway that their identifiers have in BiGG, VMH, KEGG or MetaCyc, so a group may be only a fragment of its pathway.

- ATP + D-Ribose => ADP + ribose-5-phosphate in the cytosol. ATP:D-ribose 5-phosphotransferase (EC 2.7.1.15), no gene assigned.
- ATP + ribose-5-phosphate => AMP + PRPP in the cytosol. ATP:D-ribose-5-phosphate pyrophosphotransferase (EC 2.7.6.1), no gene assigned.
- ribose-5-phosphate <=> D-Ribulose5-phosphate in the cytosol. D-Ribose-5-phosphate ketol-isomerase (EC 5.3.1.6), no gene assigned.
- Ribose 1-phosphate <=> ribose-5-phosphate in the cytosol. D-Ribose 1,5-phosphomutase (EC 5.4.2.2, 5.4.2.7), no gene assigned.
- NAD + beta-D-Glucose <=> NADH + H+ + Gluconolactone in the cytosol. beta-D-Glucose:NAD+ 1-oxoreductase (EC 1.1.1.47), no gene assigned.
- NADP + beta-D-Glucose <=> NADPH + H+ + Gluconolactone in the cytosol. beta-D-Glucose:NADP+ 1-oxoreductase (EC 1.1.1.47), no gene assigned.
- ATP + 2-keto-3-deoxygluconate => ADP + 2-Keto-3-deoxy-6-phosphogluconate in the cytosol. ATP:2-dehydro-3-deoxy-D-gluconate 6-phosphotransferase (EC 2.7.1.45), no gene assigned.
- deoxyribose-1-phosphate <=> deoxyribose-5-phosphate in the cytosol. 2-Deoxy-D-ribose 1-phosphate 1,5-phosphomutase (EC 5.4.2.7), no gene assigned.
- deoxyribose-5-phosphate <=> Acetaldehyde + Glyceraldehyde3-phosphate in the cytosol. 2-Deoxy-D-ribose-5-phosphate acetaldehyde-lyase (EC 4.1.2.4), no gene assigned.
- Glyceraldehyde3-phosphate + Sedoheptulose7-phosphate => ribose-5-phosphate + D-Xylulose5-phosphate in the cytosol. Sedoheptulose-7-phosphate:D-glyceraldehyde-3-phosphate (EC 2.2.1.1), no gene assigned.
- ADP + deoxyribose-5-phosphate <=> ATP + Thyminose in the cytosol. Deoxyribokinase (EC 2.7.1.15), no gene assigned.
- H2O + D-Glyceraldehyde + Oxidizedferredoxin <=> H+ + Glycerate + Reducedferredoxin in the cytosol. glyceraldehyde ferredoxin oxidoreductase (EC 1.2.7.5), no gene assigned.
- ATP + Glycerate => ADP + 2-Phospho-D-glycerate in the cytosol. glycerate kinase (EC 2.7.1.31), no gene assigned.